Organism: Punica granatum
Source: MapMan bin assignment (PLAZA 5.0)

Genes assigned to this bin (3):
- PGR042G1124
- PGR083G2148
- PGR044G2059

MapMan bin: RNA processing > pre-mRNA splicing > spliceosome-associated non-snRNP factor activities > splicing factor (SR30/34)
Identifier: 16.2.6.1
Parent bin: RNA processing > pre-mRNA splicing > spliceosome-associated non-snRNP factor activities
